A KEGG organism pathway
Organism: Eurytemora carolleeae (Eukaryotes > Animals > other Arthropods > Crustaceans)
Projected from a reference pathway through KEGG orthologs, so not all of it need apply to this organism.

Reactions
- Delta7-Avenasterol => 5-Dehydroavenasterol. Delta7-Avenasterol + 2 Ferrocytochrome b5 + Oxygen + 2 H+ <=> 5-Dehydroavenasterol + 2 Ferricytochrome b5 + 2 H2O (R07486, EC 1.14.19.20). Catalysed by Delta7-sterol 5-desaturase: 111697529, 111699796, 111707825.
- 5-Dehydroavenasterol <=> Isofucosterol (R07487, EC 1.3.1.21). Catalysed by 7-dehydrocholesterol reductase: 111702637.
- Isofucosterol => beta-Sitosterol. Isofucosterol + NADPH + H+ <=> beta-Sitosterol + NADP+ (R07488, EC 1.3.1.-). Catalysed by Delta24-sterol reductase: 111702287, 111705837, 111717698, 111718323.
- Episterol => 5-Dehydroepisterol. Episterol + 2 Ferrocytochrome b5 + Oxygen + 2 H+ <=> 5-Dehydroepisterol + 2 Ferricytochrome b5 + 2 H2O (R07491, EC 1.14.19.20). Catalysed by Delta7-sterol 5-desaturase: 111697529, 111699796, 111707825.
- 5-Dehydroepisterol <=> 24-Methylenecholesterol (R07492, EC 1.3.1.21). Catalysed by 7-dehydrocholesterol reductase: 111702637.
- 24-Methylenecholesterol => Campesterol. 24-Methylenecholesterol + NADPH + H+ <=> Campesterol + NADP+ (R07493, EC 1.3.1.-). Catalysed by Delta24-sterol reductase: 111702287, 111705837, 111717698, 111718323.
- 4,4-Dimethyl-5alpha-cholesta-8,14,24-trien-3beta-ol => 14-Demethyllanosterol. 14-Demethyllanosterol + NADP+ <=> 4,4-Dimethyl-5alpha-cholesta-8,14,24-trien-3beta-ol + NADPH + H+ (R05639, EC 1.3.1.70). Catalysed by Delta14-sterol reductase (lamin-B receptor): 111710111.
- Zymosterol <=> 5alpha-Cholest-8-en-3beta-ol. Zymosterol + NADPH + H+ <=> 5alpha-Cholest-8-en-3beta-ol + NADP+ (R07498, EC 1.3.1.72). Catalysed by Delta24-sterol reductase: 111702287, 111705837, 111717698, 111718323.
- Lathosterol => 7-Dehydrocholesterol. Lathosterol + 2 Ferrocytochrome b5 + Oxygen + 2 H+ <=> 7-Dehydrocholesterol + 2 Ferricytochrome b5 + 2 H2O (R07215, EC 1.14.19.20). Catalysed by Delta7-sterol 5-desaturase: 111697529, 111699796, 111707825.
- 7-Dehydrocholesterol => Cholesterol. Cholesterol + NAD+ <=> 7-Dehydrocholesterol + NADH + H+ (R01451, EC 1.3.1.21). Catalysed by 7-dehydrocholesterol reductase: 111702637.
- 7-Dehydrocholesterol => Cholesterol. Cholesterol + NADP+ <=> 7-Dehydrocholesterol + NADPH + H+ (R01456, EC 1.3.1.21). Catalysed by 7-dehydrocholesterol reductase: 111702637.
- Episterol => 5,7,24(28)-Ergostatrienol. Episterol + 2 Ferrocytochrome b5 + Oxygen + 2 H+ <=> 5,7,24(28)-Ergostatrienol + 2 Ferricytochrome b5 + 2 H2O (R07505). Catalysed by Delta7-sterol 5-desaturase: 111697529, 111699796, 111707825.
- 24-Methylenecholesterol => 24-epi-Campesterol. 24-Methylenecholesterol + NADPH + H+ <=> 24-epi-Campesterol + NADP+ (R11096, EC 1.3.1.-). Catalysed by Delta24-sterol reductase: 111702287, 111705837, 111717698, 111718323.
- Lanosterol <=> 24,25-Dihydrolanosterol. Lanosterol + NADPH + H+ <=> 24,25-Dihydrolanosterol + NADP+ (R03689, EC 1.3.1.72). Catalysed by Delta24-sterol reductase: 111702287, 111705837, 111717698, 111718323.
- 14-Demethyllanosterol <=> 4,4-Dimethyl-5alpha-cholesta-8-en-3beta-ol. 14-Demethyllanosterol + NADPH + H+ <=> 4,4-Dimethyl-5alpha-cholesta-8-en-3beta-ol + NADP+ (R07499, EC 1.3.1.72). Catalysed by Delta24-sterol reductase: 111702287, 111705837, 111717698, 111718323.
- 7-Dehydrodesmosterol <=> 7-Dehydrocholesterol. 7-Dehydrodesmosterol + NADPH + H+ <=> 7-Dehydrocholesterol + NADP+ (R07507, EC 1.3.1.72). Catalysed by Delta24-sterol reductase: 111702287, 111705837, 111717698, 111718323.
- Lathosterol <=> 5alpha-Cholesta-7,24-dien-3beta-ol. Lathosterol + NADP+ <=> 5alpha-Cholesta-7,24-dien-3beta-ol + NADPH + H+ (R05703, EC 1.3.1.72). Catalysed by Delta24-sterol reductase: 111702287, 111705837, 111717698, 111718323.
- Cholesterol <=> Desmosterol. Cholesterol + NADP+ <=> Desmosterol + H+ + NADPH (R01457, EC 1.3.1.72). Catalysed by Delta24-sterol reductase: 111702287, 111705837, 111717698, 111718323.
- Cholesterol ester => Cholesterol. Cholesterol ester + H2O <=> Cholesterol + Fatty acid (R01462, EC 3.1.1.13). Catalysed by lysosomal acid lipase/cholesteryl ester hydrolase: 111695275, 111702391, 111707812, 111711212, 111717581.

This pathway is Steroid biosynthesis - Eurytemora carolleeae.
KEGG pathway eaf00100
Class: Metabolism > Lipid metabolism
